Organism: Eudyptes chrysocome. Proteins placed by automatic annotation (unreviewed entries).

Sub-pathway: FMN from riboflavin (ATP route)
Step 1 of 1: riboflavin kinase (EC 2.7.1.26). Genes: Rfk_0 (FQV12_0008058, A0A8J4L373), Rfk_1 (FQV12_0009227, A0A8J4NRT4)
  riboflavin + ATP = FMN + ADP + H(+) [RHEA:14357]

Pathway: FMN biosynthesis (cofactor biosynthesis) in Eudyptes chrysocome.
